DTDP-L-rhamnose biosynthesis in Sphingorhabdus lacus

Class: Carbohydrate biosynthesis. Proteins placed by automatic annotation (unreviewed entries).

Member: dTDP-4-dehydrorhamnose 3,5-epimerase (EC 5.1.3.13). Genes: rfbC (EUU25_16180, A0A6I6LBZ6)
  dTDP-4-dehydro-6-deoxy-alpha-D-glucose = dTDP-4-dehydro-beta-L-rhamnose [RHEA:16969]
Member: dTDP-4-dehydrorhamnose reductase (EC 1.1.1.133). Genes: rfbD (EUU25_16170, A0A6I6LDH8)
  dTDP-beta-L-rhamnose + NADP(+) = dTDP-4-dehydro-beta-L-rhamnose + NADPH + H(+) [RHEA:21796]
